photorespiration

Organism: Corchorus capsularis
Source: CcapsularisCyc enzyme list, placed on PMN pathways by enzyme name (computationally predicted pathway/genome database)

Steps:
1. D-ribulose-1,5-bisphosphate + dioxygen => 2-phosphoglycolate + 3-phospho-D-glycerate + 2 H+ (EC 1.13.11; RXN-961)
   enzyme: D-ribulose-1,5-bisphosphate cleaving dioxygenase, encoded by CCACVL1_13125, CCACVL1_13126, CCACVL1_13127, CCACVL1_12486
2. H2O + 2-phosphoglycolate => glycolate + phosphate (EC 3.1.3.18; GPH-RXN)
   enzyme: phosphoglycolate phosphatase, encoded by CCACVL1_02022, CCACVL1_04767
3. glycolate + dioxygen => glyoxylate + hydrogen peroxide (EC 1.1.3.15; RXN-969)
   no enzyme is linked to this step in the database
4. glycine + hydroxypyruvate <=> glyoxylate + L-serine (EC 2.6.1.45; SERINE-GLYOXYLATE-AMINOTRANSFERASE-RXN)
   enzyme: serine-glyoxylate aminotransferase, encoded by CCACVL1_29885
5. H+ + hydroxypyruvate + NADH <=> D-glycerate + NAD+ (EC 1.1.1.29; GLYCERATE-DEHYDROGENASE-RXN)
   no enzyme is linked to this step in the database
6. D-glycerate + ATP => H+ + 3-phospho-D-glycerate + ADP (EC 2.7.1.31; GLY3KIN-RXN)
   enzyme: D-glycerate 3-kinase, encoded by CCACVL1_27971
7. glycine + a tetrahydrofolate + NAD+ => a 5,10-methylenetetrahydrofolate + ammonium + CO2 + NADH (EC 1.4.1.27; GCVMULTI-RXN)
   enzyme: gcv system, encoded by CCACVL1_30481, CCACVL1_16373
   follows step 4
8. L-glutamate + glyoxylate <=> 2-oxoglutarate + glycine (EC 2.6.1.4; GLYCINE-AMINOTRANSFERASE-RXN)
   enzyme: glycine transaminase, encoded by CCACVL1_14491, CCACVL1_29885
   follows step 3
9. glycine + a 5,10-methylenetetrahydrofolate + H2O <=> L-serine + a tetrahydrofolate (EC 2.1.2.1; GLYOHMETRANS-RXN)
   enzyme: 5,10-methylenetetrahydrofolate:glycine hydroxymethyltransferase, encoded by CCACVL1_30217, CCACVL1_26627, CCACVL1_04870, CCACVL1_01614, CCACVL1_05274, CCACVL1_16883
   follows step 7

Genes (14): RBCS, CCACVL1_02022, CCACVL1_04767, CCACVL1_29885, CCACVL1_27971, CCACVL1_30481, CCACVL1_16373, CCACVL1_14491, CCACVL1_30217, CCACVL1_26627, CCACVL1_04870, CCACVL1_01614, CCACVL1_05274, CCACVL1_16883

Identifier: PWY-181
Synonyms: C2 photorespiratory carbon oxidation cycle; PCO cycle
Pathway class: Photosynthesis
Linked pathways: glycolate -> glycolate and glyoxylate degradation II; hydrogen peroxide -> superoxide radicals degradation; 3-phospho-D-glycerate -> Calvin-Benson-Bassham cycle; D-ribulose-1,5-bisphosphate -> Calvin-Benson-Bassham cycle
Evidence in the reference record: computational

Summary (from the reference record of this pathway):
General Information: Rubisco (ribulose bisphosphate carboxylase/oxygenase) is a bifunctional enzyme that catalyzes both the carboxylation and oxygenation of D-ribulose-1,5-bisphosphate (RuBP). The carboxylation process is generally known as CO2 fixation (Calvin-Benson-Bassham cycle) whereas the oxygenation process is known as photorespiration (this pathway). Oxygenation of RuBP leads to the production of one molecule of 3-phospho-D-glycerate and one of 2-phosphoglycolate. The two substrates (O2 and CO2) are competitive with regard to rubisco, so that an increase in CO2 concentration inhibits oxygenation and vice versa. Another important factor influencing the rate of oxygenation is temperature. Photorespiration is enhanced by high temperature. The reasons for this are twofold: (i) as temperatures increase the solubility of CO2 diminishes more rapidly than that of O2 and (ii) the specificity factor (Ω) of Rubisco (which represents a measure of the relative specificity of CO2 with O2) decreases with increasing temperatures between 7°C and 35°C. Under conditions of low CO2 and high O2 concentrations, RuBP is oxidized to 3-phosphoglycerate and 2-phosphoglycolate. The latter cannot be used in the Calvin-Benson-Bassham cycle and, instead, is salvaged in the photorespiration pathway. This salvage pathway involves three types of organelles: chloroplasts, peroxisomes and mitochondria. The main features of this pathway include: (i) the conversion of two-carbon molecule, 2-phosphoglycolate, into glycine; (ii) the decarboxylation of two glycines, which generates serine, CO2 and NH3; and (iii) the conversion of the three-carbon serine into 3-phosphoglycerate, which re-enters the CO2 fixation Calvin-Benson-Bassham cycle. The first step of the pathway involves the dephosphorylation of 2-phosphoglycolate, which not only recycles Pi within the chloroplast but also prevents accumulation of 2-phosphoglycolate, a potent inhibitor of triose-P isomerase (EC 5.3.1.1). In its dephosphorylated form glycolate is exported to the cytoplasm where it is oxidized in the peroxisomes to glyoxylate. The hydrogen peroxide generated during this step is detoxified by catalases (see superoxide radicals degradation; [PMID 15012254]) in the peroxisome. Glyoxylate is then converted into glycine by two different enzymes: serine:glyoxylate aminotransferase (EC 2.6.1.45) and glutamate:glyoxylate aminotransferase (EC 2.6.1.4). The actual desired outcome is the conversion of glyoxylate into hydroxypyruvate, which is the other products of serine:glyoxylate aminotransferase (glyoxylate + L-serine ↔ hydroxypyruvate + glycine). Glycine is in fact converted into serine in the mitochondrion by glycine decarboxylase where it is extremely abundant. Glycine decarboxylase has four different subunit (P, H, T and L), which catalyze the transfer of a methylene group from glycine to tetrahydropteroyl mono-L-glutamate with the concomitant release of NH3 and CO2, and production of NADH. [Note: NH3, which is an extremely valuable resource, is efficiently refixed by glutamine synthetase (EC 6.3.1.2) in the chloroplast. Moreover, the release of CO2 during the formation of serine decreases the overall efficiency of photosynthesis.] The methylene group is then transferred to another glycine molecule to form serine by a serine hydroxylmetyltransferase (EC 2.1.2.1). Back in the peroxisome, serine is used to convert glyoxylate into hydroxypyruvate via serine:glyoxylate aminotransferase (EC 2.6.1.45) as mentioned above. The last of the peroxisome steps consists in the reduction of hydroxypyruvate into D-glycerate by an NADH-dependent hydroxypyruvate reductase. Glycerate is then redirected to the chloroplast where it is phosphorylated to 3-phospho-D-glycerate and reenters the Calvin cycle. The outcome of photorespiration is loss of CO2 and energy in photosynthetic cells. The biological function of photorespiration is not clear. One possibility is that photorespiration is necessary under conditions of high light intensity and low CO2 concentration (i.e. when stomata is closed under water stress) to dissipate excess ATP and reducing power from the photosynthesis light reactions, thus to prevent damage to the photosynthetic apparatus.
